Organism: Spirodela polyrhiza
Source: MapMan bin assignment (MapMan store resource 545)

Genes assigned to this bin (1):
- spipo2g0015700

MapMan bin: Amino acid metabolism > amino acid degradation > branched-chain amino acids > leucine > methylcrotonoyl-CoA carboxylase heterodimer > subunit alpha
Identifier: 4.6.7.5.1.1
Parent bin: Amino acid metabolism > amino acid degradation > branched-chain amino acids > leucine > methylcrotonoyl-CoA carboxylase heterodimer
